glycerol and glycerophosphodiester degradation

Organism: Shewanella oneidensis MR-1
Source: SONE211586Cyc 22.5 (computationally predicted pathway/genome database)

Reactions in order:
[glycerophosphodiester degradation]
1. H2O + an sn-glycerol 3-phosphate => an alcohol + sn-glycerol 3-phosphate + H+ (EC 3.1.4.46; GLYCPDIESTER-RXN)
   enzyme: glycerophosphodiester phosphodiesterase, encoded by SO_0587; located in cytosol
2. an electron-transfer quinone + sn-glycerol 3-phosphate [in] => an electron-transfer quinol + glycerone phosphate [in] (EC 1.1.5.3; RXN-15745)
   enzyme: aerobic glycerol-3-phosphate dehydrogenase GlpD, encoded by glpD (SO_0978)
[glycerol degradation I]
3. glycerol + ATP => H+ + sn-glycerol 3-phosphate + ADP (EC 2.7.1.30; GLYCEROL-KIN-RXN)
   enzyme: glycerol kinase GlpK, encoded by glpK (SO_4230); located in cytosol

Genes (3): SO_0587, glpD, glpK

Identifier: PWY0-381
Pathway class: Glycerol Degradation
Sub-pathways: glycerophosphodiester degradation; glycerol degradation I
Linked pathways: glycerone phosphate -> glycolysis I (from glucose 6-phosphate)
Evidence: computational
